One subsystem of Path2Models BMID000000140213, a genome-scale metabolic model of Brucella pinnipedialis (strain NCTC 12890 / BCCN 94-73 / B2/94): 12 reactions and 17 genes.
The model assigns no subsystems; reactions are grouped by the KEGG pathway of their KEGG reaction, so a group may be only a fragment of its pathway. Arrows are two-way because the pipeline did not curate directions.

- D-xylulose 5-phosphate(2-) ⇌ D-ribulose 5-phosphate(2-) in the intracellular. D-Ribulose-5-phosphate 3-epimerase (EC 5.1.3.1), encoded by BPI_I886 or MetaCyc_GJF0_883_MONOMER.
- H(+) + D-xylulose 5-phosphate(2-) + ADP ⇌ ATP + D-Xylulose in the intracellular. ATP:D-xylulose 5-phosphotransferase (EC 2.7.1.17), encoded by BPI_I581.
- D-xylose ⇌ D-Xylulose in the intracellular. D-xylose aldose-ketose-isomerase (EC 5.3.1.5), encoded by BPI_I580.
- H(+) + diphosphate(3-) + UDP-D-glucose(2-) ⇌ H(+) + UTP (3-) + alpha-D-glucose 1-phosphate(2-) in the intracellular. UTP:alpha-D-glucose-1-phosphate uridylyltransferase (EC 2.7.7.9), encoded by BPI_II73 or MetaCyc_GJF0_2313_MONOMER.
- D-glucopyranuronate ⇌ D-fructuronate in the intracellular. D-glucuronate aldose-ketose-isomerase (EC 5.3.1.12), encoded by BPI_II868.
- H(+) + NADH(2-) + D-fructuronate ⇌ D-mannonate + NAD(+) in the intracellular. D-Mannonate:NAD+ 5-oxidoreductase (EC 1.1.1.57), encoded by BPI_II867.
- H2O + 2-dehydro-3-deoxy-D-gluconate ⇌ D-mannonate in the intracellular. D-mannonate hydro-lyase (EC 4.2.1.8), encoded by BPI_II870 or MetaCyc_GJF0_3110_MONOMER.
- H(+) + NADH(2-) + D-Ribulose ⇌ D-ribitol + NAD(+) in the intracellular. Ribitol:NAD+ 2-oxidoreductase (EC 1.1.1.56), encoded by BPI_II265.
- H2O + UDP-D-glucose(2-) + 2 NAD(+) ⇌ 3 H(+) + 2 NADH(2-) + UDP-alpha-D-glucuronate(3-) in the intracellular. UDP-glucose:NAD+ 6-oxidoreductase (EC 1.1.1.22), encoded by BPI_II530 or MetaCyc_GJF0_2770_MONOMER.
- D-Tagaturonate ⇌ alpha-D-galacturonate in the intracellular. D-Galacturonate aldose-ketose-isomerase (EC 5.3.1.12), encoded by BPI_II868.
- H2O + NADP(+) + 2,5-dioxopentanoate ⇌ 2 H(+) + 2-oxoglutarate + NADPH in the intracellular. 2,5-dioxopentanoate:NADP+ 5-oxidoreductase (EC 1.2.1.-, 1.2.1.26, 1.2.1.3), encoded by BPI_I211 or BPI_II964 or MetaCyc_GJF0_3373_MONOMER.
- H2O + 2-dehydro-3-deoxy-D-gluconate ⇌ D-altronate in the intracellular. D-altronate hydro-lyase (2-dehydro-3-deoxy-D-gluconate-forming) (EC 4.2.1.7), encoded by MetaCyc_GJF0_3102_MONOMER.

Genes: BPI_I886, MetaCyc_GJF0_883_MONOMER, BPI_II265, BPI_I581, BPI_I580, BPI_II73, MetaCyc_GJF0_2313_MONOMER, BPI_II530, MetaCyc_GJF0_2770_MONOMER, BPI_II868, BPI_II867, BPI_II870, MetaCyc_GJF0_3110_MONOMER, BPI_I211, BPI_II964, MetaCyc_GJF0_3373_MONOMER, MetaCyc_GJF0_3102_MONOMER

Subsystem: Pentose and glucuronate interconversions